Organism: Tessaracoccus lapidicaptus. Proteins placed by automatic annotation (unreviewed entries).

Sub-pathway: 4-amino-2-methyl-5-diphosphomethylpyrimidine from 5-amino-1-(5-phospho-D-ribosyl)imidazole
Step 2 of 3: hydroxymethylpyrimidine kinase (EC 2.7.1.49); phosphooxymethylpyrimidine kinase (EC 2.7.4.7). Genes: BCR15_04525 (A0A1C0AMC8)
  4-amino-5-hydroxymethyl-2-methylpyrimidine + ATP = 4-amino-2-methyl-5-(phosphooxymethyl)pyrimidine + ADP + H(+) [RHEA:23096]
  4-amino-2-methyl-5-(phosphooxymethyl)pyrimidine + ATP = 4-amino-2-methyl-5-(diphosphooxymethyl)pyrimidine + ADP [RHEA:19893]

Sub-pathway: 4-methyl-5-(2-phosphoethyl)-thiazole from 5-(2-hydroxyethyl)-4-methylthiazole
Step 1 of 1: hydroxyethylthiazole kinase (EC 2.7.1.50). Genes: thiM (BCR15_04515, A0A1C0AMB2)
  5-(2-hydroxyethyl)-4-methylthiazole + ATP = 4-methyl-5-(2-phosphooxyethyl)-thiazole + ADP + H(+) [RHEA:24212]

Sub-pathway: thiamine phosphate from 4-amino-2-methyl-5-diphosphomethylpyrimidine and 4-methyl-5-(2-phosphoethyl)-thiazole
Step 1 of 1: thiamine phosphate synthase (EC 2.5.1.3). Genes: thiE (BCR15_04520, A0A1C0AMA8)
  2-[(2R,5Z)-2-carboxy-4-methylthiazol-5(2H)-ylidene]ethyl phosphate + 4-amino-2-methyl-5-(diphosphooxymethyl)pyrimidine + 2 H(+) = thiamine phosphate + CO2 + diphosphate [RHEA:47844]
  2-(2-carboxy-4-methylthiazol-5-yl)ethyl phosphate + 4-amino-2-methyl-5-(diphosphooxymethyl)pyrimidine + 2 H(+) = thiamine phosphate + CO2 + diphosphate [RHEA:47848]
  4-methyl-5-(2-phosphooxyethyl)-thiazole + 4-amino-2-methyl-5-(diphosphooxymethyl)pyrimidine + H(+) = thiamine phosphate + diphosphate [RHEA:22328]

Sub-pathway: thiamine diphosphate from thiamine phosphate
Step 1 of 1: thiamine-phosphate kinase (EC 2.7.4.16). Genes: thiL (BCR15_02065, A0A1C0AME4)
  thiamine phosphate + ATP = thiamine diphosphate + ADP [RHEA:15913]

Pathway: thiamine diphosphate biosynthesis (cofactor biosynthesis) in Tessaracoccus lapidicaptus.
